Lipoprotein biosynthesis (signal peptide cleavage) in Flavobacterium cheongpyeongense

Class: Protein modification. Proteins placed by automatic annotation (unreviewed entries).

Other members. Genes: lspA (DMB65_13040, A0A2V4BNC7)
